UMP biosynthesis via salvage pathway in Weissella koreensis

Class: Pyrimidine metabolism. Proteins placed by automatic annotation (unreviewed entries).

Sub-pathway: UMP from uracil
Step 1 of 1: uracil phosphoribosyltransferase (EC 2.4.2.9). Genes: upp (FY536_02920, A0A7H1MLF8)
  UMP + diphosphate = 5-phospho-alpha-D-ribose 1-diphosphate + uracil [RHEA:13017]

Sub-pathway: UMP from uridine
Step 1 of 1: uridine/cytidine kinase (EC 2.7.1.48). Genes: udk (FY536_06835, A0A7H1MNE3)
  uridine + ATP = UMP + ADP + H(+) [RHEA:16825]
  cytidine + ATP = CMP + ADP + H(+) [RHEA:24674]
